# SYCE3
Organism: Homo sapiens

Predicted complexes listed under this subunit:
- SYCE3, CAMSAP2, KIZ [hu.MAP3]